Gut microbiome atlas model msp_1328: Glycine, serine and threonine metabolism
Organism: unclassified RF39 Mollicutes (metagenomic species pangenome msp_1328)
13 reactions.
The model file names no subsystems; reactions are grouped by the subsystem or pathway that their identifiers have in BiGG, VMH, KEGG or MetaCyc, so a group may be only a fragment of its pathway.

1. L-serine ammonia-lyase (rxn00165), EC 4.2.1.13, 4.3.1.15, 4.3.1.17, 4.3.1.19
   L-Serine → NH3 + Pyruvate  (cytosol)

2. ATP:L-aspartate 4-phosphotransferase (rxn00337), EC 2.7.2.4
   ATP + L-Aspartate + H+ ⇌ ADP + 4-Phospho-L-aspartate  (cytosol)

3. L-Aspartate-4-semialdehyde:NADP+ oxidoreductase (phosphorylating) (rxn01643), EC 1.2.1.11
   NADP + Phosphate + L-Aspartate4-semialdehyde ⇌ NADPH + 4-Phospho-L-aspartate  (cytosol)

4. L-Serine:glyoxylate aminotransferase (rxn00424), EC 2.6.1.45
   Glyoxalate + L-Serine ⇌ Glycine + Hydroxypyruvate  (cytosol)

5. glycine:lipoylprotein oxidoreductase (decarboxylating and (rxn06377), EC 1.4.4.2
   Glycine + H+ + Lipoylprotein → CO2 + S-Aminomethyldihydrolipoylprotein  (cytosol)

6. S-aminomethyldihydrolipoylprotein:(6S)-tetrahydrofolate (rxn06600), EC 2.1.2.10
   Tetrahydrofolate + S-Aminomethyldihydrolipoylprotein ⇌ NH3 + 5-10-Methylenetetrahydrofolate + Dihydrolipolprotein  (cytosol)

7. D-Glycerate:NADP+ 2-oxidoreductase (rxn01011), EC 1.1.1.26, 1.1.1.29, 1.1.1.81
   NADH + H+ + Hydroxypyruvate → NAD + Glycerate  (cytosol)

8. Sarcosine:oxygen oxidoreductase (demethylating) (rxn00433), EC 1.5.3.1
   H2O + O2 + Sarcosine → H2O2 + Glycine + Formaldehyde  (cytosol)

9. L-threonine ammonia-lyase (rxn00737), EC 4.3.1.19
   L-Threonine → NH3 + 2-Oxobutyrate  (cytosol)

10. L-Cystathionine Lysteine-lyase (deaminating) (rxn00742), EC 4.4.1.1
   H2O + Cystathionine ⇌ NH3 + L-Cysteine + 2-Oxobutyrate  (cytosol)

11. L-Serine hydro-lyase (adding indoleglycerol-phosphate) (rxn01964), EC 4.2.1.20
   L-Serine + Indoleglycerol phosphate → H2O + L-Tryptophan + Glyceraldehyde3-phosphate  (cytosol)

12. L-2,4-diaminobutyrate:2-oxoglutarate 4-aminotransferase (rxn04786), EC 2.6.1.76
   L-Glutamate + L-Aspartate4-semialdehyde ⇌ 2-Oxoglutarate + L-2,4-Diaminobutyrate  (cytosol)

13. L-2,4-diaminobutanoate carboxy-lyase (rxn07465), EC 4.1.1.86
   H+ + L-2,4-Diaminobutyrate → CO2 + 1,3-Propanediamine  (cytosol)